DTTP biosynthesis in Kingella negevensis

Class: Pyrimidine metabolism. Proteins placed by automatic annotation (unreviewed entries).

Member: thymidylate synthase (EC 2.1.1.45). Genes: thyA (KEBURONENSIS_01483, A0A238TB81)
  dUMP + (6R)-5,10-methylene-5,6,7,8-tetrahydrofolate = 7,8-dihydrofolate + dTMP [RHEA:12104]
